# Lj1g3v3751720 targets

Organism: Lotus japonicus
Source: PlantRegMap
Method: promoter scan with the factor's binding motif, no further support

Genes with the motif in their promoter (1352):
Lj0g3v0001569, Lj0g3v0002389, Lj0g3v0002469, Lj0g3v0003099, Lj0g3v0003289, Lj0g3v0004049, Lj0g3v0004149, Lj0g3v0004449, Lj0g3v0004459, Lj0g3v0005599, Lj0g3v0005969, Lj0g3v0006869, Lj0g3v0007929, Lj0g3v0008349, Lj0g3v0008469, Lj0g3v0012249, Lj0g3v0013689, Lj0g3v0014209, Lj0g3v0014289, Lj0g3v0014569, Lj0g3v0015169, Lj0g3v0016239, Lj0g3v0016309, Lj0g3v0016339, Lj0g3v0016359,
Lj0g3v0016809, Lj0g3v0017429, Lj0g3v0018129, Lj0g3v0018139, Lj0g3v0018179, Lj0g3v0018189, Lj0g3v0018729, Lj0g3v0018919, Lj0g3v0019249, Lj0g3v0019299, Lj0g3v0020439, Lj0g3v0021859, Lj0g3v0022719, Lj0g3v0022739, Lj0g3v0024119, Lj0g3v0032559, Lj0g3v0032689, Lj0g3v0032989, Lj0g3v0034479, Lj0g3v0034489, Lj0g3v0034739, Lj0g3v0035409, Lj0g3v0035569, Lj0g3v0036699, Lj0g3v0037759,
Lj0g3v0040399, Lj0g3v0040829, Lj0g3v0040839, Lj0g3v0040899, Lj0g3v0040989, Lj0g3v0041319, Lj0g3v0041899, Lj0g3v0042919, Lj0g3v0043659, Lj0g3v0044059, Lj0g3v0044099, Lj0g3v0044139, Lj0g3v0045529, Lj0g3v0046729, Lj0g3v0046889, Lj0g3v0048569, Lj0g3v0049119, Lj0g3v0050489, Lj0g3v0050519, Lj0g3v0053909, Lj0g3v0055459, Lj0g3v0056019, Lj0g3v0057739, Lj0g3v0057909, Lj0g3v0058529,
Lj0g3v0058539, Lj0g3v0058949, Lj0g3v0059319, Lj0g3v0060179, Lj0g3v0060299, Lj0g3v0060759, Lj0g3v0061309, Lj0g3v0063069, Lj0g3v0063149, Lj0g3v0063159, Lj0g3v0063699, Lj0g3v0063929, Lj0g3v0064809, Lj0g3v0064859, Lj0g3v0066129, Lj0g3v0066299, Lj0g3v0066399, Lj0g3v0067519, Lj0g3v0068139, Lj0g3v0068349, Lj0g3v0068669, Lj0g3v0069699, Lj0g3v0069979, Lj0g3v0071179, Lj0g3v0071309,
Lj0g3v0071509, Lj0g3v0072309, Lj0g3v0072649, Lj0g3v0072899, Lj0g3v0074109, Lj0g3v0077439, Lj0g3v0077889, Lj0g3v0079429, Lj0g3v0080429, Lj0g3v0080629, Lj0g3v0080639, Lj0g3v0081829, Lj0g3v0082119, Lj0g3v0082129, Lj0g3v0082919, Lj0g3v0083289, Lj0g3v0083459, Lj0g3v0083869, Lj0g3v0083939, Lj0g3v0086259, Lj0g3v0086429, Lj0g3v0086559, Lj0g3v0087729, Lj0g3v0088519, Lj0g3v0088709,
Lj0g3v0089459.2, Lj0g3v0090069, Lj0g3v0091559, Lj0g3v0091569, Lj0g3v0092329, Lj0g3v0092469, Lj0g3v0093729, Lj0g3v0094409, Lj0g3v0094459, Lj0g3v0095619, Lj0g3v0095629, Lj0g3v0096819, Lj0g3v0096939, Lj0g3v0099069, Lj0g3v0100829, Lj0g3v0101569, Lj0g3v0101739, Lj0g3v0102189, Lj0g3v0103159, Lj0g3v0104669, Lj0g3v0105969, Lj0g3v0107259, Lj0g3v0107389, Lj0g3v0108089, Lj0g3v0108529,
Lj0g3v0109099, Lj0g3v0110369, Lj0g3v0110379, Lj0g3v0110389, Lj0g3v0110699, Lj0g3v0110899, Lj0g3v0111359, Lj0g3v0112379, Lj0g3v0113129, Lj0g3v0113149, Lj0g3v0113199, Lj0g3v0114009, Lj0g3v0114079, Lj0g3v0114609, Lj0g3v0116739, Lj0g3v0117129, Lj0g3v0117329, Lj0g3v0117619, Lj0g3v0118149, Lj0g3v0120649, Lj0g3v0121479, Lj0g3v0121649, Lj0g3v0121659, Lj0g3v0121939, Lj0g3v0123979,
Lj0g3v0126219, Lj0g3v0126229, Lj0g3v0126379, Lj0g3v0126869, Lj0g3v0127069, Lj0g3v0127139, Lj0g3v0127479, Lj0g3v0127679, Lj0g3v0128069, Lj0g3v0129249, Lj0g3v0129339, Lj0g3v0129349, Lj0g3v0129429, Lj0g3v0131039, Lj0g3v0131129, Lj0g3v0132499, Lj0g3v0134599, Lj0g3v0135139, Lj0g3v0135229, Lj0g3v0135429, Lj0g3v0135869, Lj0g3v0136099, Lj0g3v0136219, Lj0g3v0138039, Lj0g3v0138419,
Lj0g3v0140749, Lj0g3v0141339, Lj0g3v0141539, Lj0g3v0141789, Lj0g3v0142739, Lj0g3v0142749, Lj0g3v0143379, Lj0g3v0143559, Lj0g3v0144609, Lj0g3v0145019, Lj0g3v0145029, Lj0g3v0145249, Lj0g3v0145279, Lj0g3v0145859, Lj0g3v0146089, Lj0g3v0146249, Lj0g3v0147279, Lj0g3v0147579, Lj0g3v0147869, Lj0g3v0148779, Lj0g3v0148799, Lj0g3v0149869, Lj0g3v0149969, Lj0g3v0150349, Lj0g3v0150359,
Lj0g3v0151089, Lj0g3v0151179, Lj0g3v0153149, Lj0g3v0153309, Lj0g3v0154079, Lj0g3v0155219, Lj0g3v0156679, Lj0g3v0156749, Lj0g3v0158219, Lj0g3v0159419, Lj0g3v0159469, Lj0g3v0161529, Lj0g3v0163279, Lj0g3v0163409, Lj0g3v0164159, Lj0g3v0164819, Lj0g3v0165069, Lj0g3v0165749, Lj0g3v0167069, Lj0g3v0167249, Lj0g3v0167589, Lj0g3v0170779, Lj0g3v0171509, Lj0g3v0171849, Lj0g3v0173469,
Lj0g3v0173729, Lj0g3v0173909, Lj0g3v0173919, Lj0g3v0174169, Lj0g3v0175319, Lj0g3v0176219, Lj0g3v0176949, Lj0g3v0177139, Lj0g3v0177469, Lj0g3v0177929, Lj0g3v0178669, Lj0g3v0179689, Lj0g3v0183759, Lj0g3v0184029, Lj0g3v0184659, Lj0g3v0186179, Lj0g3v0187289, Lj0g3v0188059, Lj0g3v0188129, Lj0g3v0188449, Lj0g3v0189609, Lj0g3v0191589, Lj0g3v0191679, Lj0g3v0191849, Lj0g3v0191869,
Lj0g3v0192059, Lj0g3v0194119, Lj0g3v0194129, Lj0g3v0194549, Lj0g3v0194749, Lj0g3v0199199, Lj0g3v0202579, Lj0g3v0203129, Lj0g3v0205799.4, Lj0g3v0205849, Lj0g3v0206379, Lj0g3v0206859, Lj0g3v0207019, Lj0g3v0211139, Lj0g3v0211309, Lj0g3v0211489, Lj0g3v0211499, Lj0g3v0211889, Lj0g3v0212629, Lj0g3v0212659, Lj0g3v0212669, Lj0g3v0212679, Lj0g3v0212699, Lj0g3v0213929, Lj0g3v0213999,
Lj0g3v0215159, Lj0g3v0216999, Lj0g3v0217109, Lj0g3v0218589, Lj0g3v0219669, Lj0g3v0219729, Lj0g3v0221889, Lj0g3v0222599, Lj0g3v0222609, Lj0g3v0223869, Lj0g3v0226589, Lj0g3v0226879, Lj0g3v0228199, Lj0g3v0229109, Lj0g3v0229149, Lj0g3v0230519, Lj0g3v0231769, Lj0g3v0231829, Lj0g3v0233699, Lj0g3v0235859, Lj0g3v0237689, Lj0g3v0238099, Lj0g3v0239329, Lj0g3v0239499, Lj0g3v0240289,
Lj0g3v0241339, Lj0g3v0242069, Lj0g3v0243129, Lj0g3v0244059, Lj0g3v0245099, Lj0g3v0245929, Lj0g3v0247019, Lj0g3v0248339, Lj0g3v0248489, Lj0g3v0249019, Lj0g3v0249889, Lj0g3v0250949, Lj0g3v0251319, Lj0g3v0252269, Lj0g3v0252679, Lj0g3v0253049, Lj0g3v0253059, Lj0g3v0253499, Lj0g3v0254329, Lj0g3v0254999, Lj0g3v0255159, Lj0g3v0255339, Lj0g3v0255429, Lj0g3v0255439, Lj0g3v0255559,
Lj0g3v0255999, Lj0g3v0256169, Lj0g3v0256429, Lj0g3v0256569, Lj0g3v0256659, Lj0g3v0257119, Lj0g3v0258789, Lj0g3v0259989, Lj0g3v0260029, Lj0g3v0261339, Lj0g3v0261829, Lj0g3v0262029, Lj0g3v0262209, Lj0g3v0262219, Lj0g3v0263579, Lj0g3v0263619, Lj0g3v0263879, Lj0g3v0265049, Lj0g3v0265299, Lj0g3v0265729, Lj0g3v0266439, Lj0g3v0267549, Lj0g3v0267739, Lj0g3v0269169, Lj0g3v0269249,
Lj0g3v0269899, Lj0g3v0270169, Lj0g3v0270619, Lj0g3v0270959, Lj0g3v0271589, Lj0g3v0271629, Lj0g3v0271739, Lj0g3v0273359, Lj0g3v0274609, Lj0g3v0275049, Lj0g3v0275059, Lj0g3v0275679, Lj0g3v0277129, Lj0g3v0279329, Lj0g3v0279539, Lj0g3v0279809, Lj0g3v0280529, Lj0g3v0280719, Lj0g3v0281599, Lj0g3v0281699, Lj0g3v0281719, Lj0g3v0283779, Lj0g3v0284819, Lj0g3v0285149, Lj0g3v0286969,
Lj0g3v0286979, Lj0g3v0287269, Lj0g3v0287279, Lj0g3v0287679, Lj1g3v0084780, Lj1g3v0084790, Lj1g3v0112700, Lj1g3v0114240, Lj1g3v0116650, Lj1g3v0129160, Lj1g3v0129200, Lj1g3v0129280, Lj1g3v0129290, Lj1g3v0129340, Lj1g3v0129370, Lj1g3v0129400, Lj1g3v0129410, Lj1g3v0129430, Lj1g3v0129450, Lj1g3v0129460, Lj1g3v0162590, Lj1g3v0178870, Lj1g3v0247910, Lj1g3v0263040, Lj1g3v0263050,
Lj1g3v0263080, Lj1g3v0294700, Lj1g3v0318150, Lj1g3v0364090, Lj1g3v0364110, Lj1g3v0395780, Lj1g3v0411220, Lj1g3v0411300, Lj1g3v0411310, Lj1g3v0411370, Lj1g3v0414710, Lj1g3v0415050, Lj1g3v0415640, Lj1g3v0415800, Lj1g3v0416160, Lj1g3v0450150, Lj1g3v0465590, Lj1g3v0465600, Lj1g3v0514210, Lj1g3v0514220, Lj1g3v0579600, Lj1g3v0591050, Lj1g3v0606190, Lj1g3v0651940, Lj1g3v0672220,
Lj1g3v0693950, Lj1g3v0694020, Lj1g3v0705220, Lj1g3v0705380, Lj1g3v0726950, Lj1g3v0785930, Lj1g3v0785950, Lj1g3v0786040, Lj1g3v0841240, Lj1g3v0841410, Lj1g3v0898710, Lj1g3v0984180, Lj1g3v0984420, Lj1g3v1073600, Lj1g3v1079110, Lj1g3v1090910, Lj1g3v1090930, Lj1g3v1090940, Lj1g3v1091170, Lj1g3v1091310, Lj1g3v1091520, Lj1g3v1091530, Lj1g3v1147490, Lj1g3v1183500, Lj1g3v1183600,
Lj1g3v1183610, Lj1g3v1360000, Lj1g3v1375610, Lj1g3v1376660, Lj1g3v1420300, Lj1g3v1420310, Lj1g3v1526030, Lj1g3v1561410, Lj1g3v1603210, Lj1g3v1638610, Lj1g3v1638670, Lj1g3v1638680, Lj1g3v1648980, Lj1g3v1719010, Lj1g3v1782130, Lj1g3v1785800, Lj1g3v1786320, Lj1g3v1786330, Lj1g3v1788210, Lj1g3v1809930, Lj1g3v1810060, Lj1g3v1821080, Lj1g3v1911700, Lj1g3v1991550, Lj1g3v2035210,
Lj1g3v2035220, Lj1g3v2068830, Lj1g3v2072070, Lj1g3v2124770, Lj1g3v2141080, Lj1g3v2155530, Lj1g3v2155540, Lj1g3v2162760, Lj1g3v2183120, Lj1g3v2265100, Lj1g3v2295250, Lj1g3v2374810, Lj1g3v2374820, Lj1g3v2482420, Lj1g3v2482450, Lj1g3v2535020, Lj1g3v2546240, Lj1g3v2582260, Lj1g3v2582400, Lj1g3v2585790, Lj1g3v2585890, Lj1g3v2611640, Lj1g3v2626200, Lj1g3v2626210, Lj1g3v2628740,
Lj1g3v2659340, Lj1g3v2752460, Lj1g3v2807750, Lj1g3v2807880, Lj1g3v2811640, Lj1g3v2834940, Lj1g3v2841320, Lj1g3v2922950, Lj1g3v2953440, Lj1g3v2953500, Lj1g3v2953510, Lj1g3v2953530, Lj1g3v2979230, Lj1g3v3023530, Lj1g3v3053750, Lj1g3v3101570, Lj1g3v3103810, Lj1g3v3116610, Lj1g3v3170120, Lj1g3v3171160, Lj1g3v3317300, Lj1g3v3329070, Lj1g3v3329080, Lj1g3v3329460, Lj1g3v3330310,
Lj1g3v3330500, Lj1g3v3343900, Lj1g3v3354460, Lj1g3v3386920, Lj1g3v3386930, Lj1g3v3390110, Lj1g3v3438830, Lj1g3v3442640, Lj1g3v3458730, Lj1g3v3458750, Lj1g3v3542700, Lj1g3v3558150, Lj1g3v3580300, Lj1g3v3580320, Lj1g3v3580510, Lj1g3v3597200, Lj1g3v3608310, Lj1g3v3608420, Lj1g3v3631730, Lj1g3v3716480, Lj1g3v3716490, Lj1g3v3716500, Lj1g3v3716520, Lj1g3v3716530, Lj1g3v3716550,
Lj1g3v3716590, Lj1g3v3716620, Lj1g3v3716650, Lj1g3v3716860, Lj1g3v3716910, Lj1g3v3716930, Lj1g3v3719160, Lj1g3v3833990, Lj1g3v3834000, Lj1g3v3835810, Lj1g3v3846890, Lj1g3v3847210, Lj1g3v3847430, Lj1g3v3847460, Lj1g3v3891970, Lj1g3v3902520, Lj1g3v3904430, Lj1g3v3906720, Lj1g3v3917980, Lj1g3v3918010, Lj1g3v3944850, Lj1g3v3975170, Lj1g3v3975780, Lj1g3v3975810, Lj1g3v3975870,
Lj1g3v4069320, Lj1g3v4081760, Lj1g3v4093240, Lj1g3v4093350, Lj1g3v4106900, Lj1g3v4107000, Lj1g3v4139510, Lj1g3v4141790, Lj1g3v4154900, Lj1g3v4226580, Lj1g3v4240040, Lj1g3v4251290, Lj1g3v4382270, Lj1g3v4382280, Lj1g3v4404400, Lj1g3v4404430, Lj1g3v4435520, Lj1g3v4446650, Lj1g3v4450530, Lj1g3v4467960, Lj1g3v4480250, Lj1g3v4483890, Lj1g3v4484140, Lj1g3v4516100, Lj1g3v4528550,
Lj1g3v4538910, Lj1g3v4551230, Lj1g3v4551290.2, Lj1g3v4551330, Lj1g3v4552390, Lj1g3v4565180, Lj1g3v4578590, Lj1g3v4579080, Lj1g3v4579460, Lj1g3v4579580, Lj1g3v4580650, Lj1g3v4590860, Lj1g3v4690430, Lj1g3v4692980, Lj1g3v4693070, Lj1g3v4694360, Lj1g3v4694390, Lj1g3v4699740, Lj1g3v4715140, Lj1g3v4753320, Lj1g3v4763570, Lj1g3v4763920, Lj1g3v4779490, Lj1g3v4820040, Lj1g3v4830160,
Lj1g3v4865580, Lj1g3v4875810, Lj1g3v4912210, Lj1g3v4918650, Lj1g3v4931540, Lj1g3v4931620, Lj1g3v4954980, Lj1g3v4954990, Lj1g3v4955000, Lj1g3v4955380, Lj1g3v4955440, Lj1g3v4955450, Lj1g3v4957790, Lj1g3v4958860, Lj1g3v4999580, Lj1g3v5060670, Lj1g3v5062460, Lj1g3v5062780, Lj2g3v0000140, Lj2g3v0025850, Lj2g3v0039100, Lj2g3v0039110, Lj2g3v0090140, Lj2g3v0226930, Lj2g3v0249870,
Lj2g3v0263740, Lj2g3v0264020, Lj2g3v0276640, Lj2g3v0301190, Lj2g3v0308670, Lj2g3v0344980, Lj2g3v0345030, Lj2g3v0435550, Lj2g3v0440390, Lj2g3v0521150, Lj2g3v0534710, Lj2g3v0604250, Lj2g3v0621530, Lj2g3v0632660, Lj2g3v0635370, Lj2g3v0635940, Lj2g3v0635950, Lj2g3v0661600, Lj2g3v0690130, Lj2g3v0690380, Lj2g3v0766630, Lj2g3v0776950, Lj2g3v0777390, Lj2g3v0777420, Lj2g3v0780570,
Lj2g3v0783700, Lj2g3v0836950, Lj2g3v0854110, Lj2g3v0878900, Lj2g3v0878950, Lj2g3v0893290, Lj2g3v0914280, Lj2g3v0914770, Lj2g3v0914780, Lj2g3v0914880, Lj2g3v0914890, Lj2g3v0914920, Lj2g3v0932890, Lj2g3v0934090, Lj2g3v1015600, Lj2g3v1019820, Lj2g3v1019830, Lj2g3v1024300, Lj2g3v1058250, Lj2g3v1068930, Lj2g3v1069300, Lj2g3v1080750, Lj2g3v1142950, Lj2g3v1155180, Lj2g3v1168910,
Lj2g3v1172420, Lj2g3v1192860, Lj2g3v1202340, Lj2g3v1226680, Lj2g3v1226760, Lj2g3v1265080, Lj2g3v1338730, Lj2g3v1338910, Lj2g3v1353630, Lj2g3v1366110, Lj2g3v1368210, Lj2g3v1376570, Lj2g3v1389450, Lj2g3v1403760, Lj2g3v1469780, Lj2g3v1536330.2, Lj2g3v1549610, Lj2g3v1549620, Lj2g3v1549700, Lj2g3v1588510, Lj2g3v1645530, Lj2g3v1647850, Lj2g3v1659260, Lj2g3v1659520, Lj2g3v1670890,
Lj2g3v1671000, Lj2g3v1695340, Lj2g3v1733420, Lj2g3v1757060, Lj2g3v1890930, Lj2g3v1903270, Lj2g3v1965100, Lj2g3v1965110, Lj2g3v1984090, Lj2g3v1984690, Lj2g3v1984990, Lj2g3v1988960, Lj2g3v2001610, Lj2g3v2002290, Lj2g3v2002640, Lj2g3v2083340, Lj2g3v2087650, Lj2g3v2087710, Lj2g3v2087830, Lj2g3v2088200, Lj2g3v2124590, Lj2g3v2124640, Lj2g3v2124930, Lj2g3v2124950, Lj2g3v2125000,
Lj2g3v2125130, Lj2g3v2125170, Lj2g3v2125330, Lj2g3v2125350, Lj2g3v2183210, Lj2g3v2279580, Lj2g3v2326330, Lj2g3v2380080, Lj2g3v2411360, Lj2g3v2507810, Lj2g3v2541790, Lj2g3v2560070, Lj2g3v2748730, Lj2g3v2794460, Lj2g3v2794470, Lj2g3v2794530, Lj2g3v2795590, Lj2g3v2843510, Lj2g3v2855890, Lj2g3v2876130, Lj2g3v2879440, Lj2g3v2879450, Lj2g3v2971720, Lj2g3v2996200, Lj2g3v2997250,
Lj2g3v3007460, Lj2g3v3019640, Lj2g3v3022770, Lj2g3v3109550, Lj2g3v3109900, Lj2g3v3149640, Lj2g3v3188520, Lj2g3v3189540, Lj2g3v3199560, Lj2g3v3224470, Lj2g3v3336120, Lj2g3v3337430, Lj2g3v3337440, Lj2g3v3337460, Lj2g3v3337470, Lj2g3v3338990, Lj2g3v3339230, Lj2g3v3339510, Lj2g3v3339530, Lj2g3v3339560, Lj2g3v3341840, Lj2g3v3413250, Lj3g3v0028600, Lj3g3v0044260, Lj3g3v0075720,
Lj3g3v0115950, Lj3g3v0115960, Lj3g3v0116140, Lj3g3v0290260, Lj3g3v0290300, Lj3g3v0306870, Lj3g3v0336730, Lj3g3v0337870, Lj3g3v0392780, Lj3g3v0397410, Lj3g3v0424050, Lj3g3v0424180, Lj3g3v0429050, Lj3g3v0429240, Lj3g3v0461090, Lj3g3v0478140, Lj3g3v0489460, Lj3g3v0595280, Lj3g3v0681370, Lj3g3v0718220, Lj3g3v0719980, Lj3g3v0730360, Lj3g3v0730380, Lj3g3v0743560, Lj3g3v0755490,
Lj3g3v0755670, Lj3g3v0755840, Lj3g3v0766020, Lj3g3v0766030, Lj3g3v0787270, Lj3g3v0821250, Lj3g3v0823560, Lj3g3v0824830, Lj3g3v0824920, Lj3g3v0826090, Lj3g3v0838380, Lj3g3v0917070, Lj3g3v0950750, Lj3g3v0965690, Lj3g3v0966060, Lj3g3v0966430, Lj3g3v1010920, Lj3g3v1011070, Lj3g3v1011080, Lj3g3v1075180, Lj3g3v1101570, Lj3g3v1101640, Lj3g3v1112990, Lj3g3v1132450, Lj3g3v1133710,
Lj3g3v1143740, Lj3g3v1170220, Lj3g3v1297270, Lj3g3v1297280, Lj3g3v1314810, Lj3g3v1314820, Lj3g3v1407480, Lj3g3v1426050, Lj3g3v1441320, Lj3g3v1475700, Lj3g3v1487100, Lj3g3v1487110, Lj3g3v1545550, Lj3g3v1570030, Lj3g3v1581610, Lj3g3v1602760, Lj3g3v1631890, Lj3g3v1642110, Lj3g3v1652390, Lj3g3v1770600, Lj3g3v1770610, Lj3g3v1789220, Lj3g3v1790290, Lj3g3v1800470, Lj3g3v1855440,
Lj3g3v1876170, Lj3g3v1956730, Lj3g3v2027480, Lj3g3v2027500, Lj3g3v2042220, Lj3g3v2172570, Lj3g3v2172580, Lj3g3v2211450, Lj3g3v2283440, Lj3g3v2314190, Lj3g3v2315460, Lj3g3v2316660, Lj3g3v2317900, Lj3g3v2318020, Lj3g3v2319430, Lj3g3v2320740, Lj3g3v2340920, Lj3g3v2340970, Lj3g3v2416340, Lj3g3v2437590, Lj3g3v2441690, Lj3g3v2441890, Lj3g3v2443250, Lj3g3v2479880, Lj3g3v2484130,
Lj3g3v2504190, Lj3g3v2576590, Lj3g3v2576750, Lj3g3v2577170, Lj3g3v2577210, Lj3g3v2591400, Lj3g3v2693070, Lj3g3v2719870, Lj3g3v2722590, Lj3g3v2735070, Lj3g3v2735080, Lj3g3v2735090, Lj3g3v2736200, Lj3g3v2742960, Lj3g3v2783660, Lj3g3v2809600, Lj3g3v2809610, Lj3g3v2838450, Lj3g3v2906200, Lj3g3v2906280, Lj3g3v2928410, Lj3g3v2948590, Lj3g3v2949660, Lj3g3v2971780, Lj3g3v2994500,
Lj3g3v2995910, Lj3g3v3006350, Lj3g3v3027830, Lj3g3v3033140, Lj3g3v3056770, Lj3g3v3085530, Lj3g3v3086130, Lj3g3v3086140, Lj3g3v3087240, Lj3g3v3236530, Lj3g3v3236540, Lj3g3v3236620, Lj3g3v3312880, Lj3g3v3337810, Lj3g3v3338390, Lj3g3v3338400, Lj3g3v3338480, Lj3g3v3360930, Lj3g3v3376520, Lj3g3v3386700, Lj3g3v3476810, Lj3g3v3556020, Lj3g3v3639920, Lj3g3v3678790, Lj3g3v3751980,
Lj3g3v3752220, Lj4g3v0016490, Lj4g3v0109410, Lj4g3v0119650, Lj4g3v0133560, Lj4g3v0149110, Lj4g3v0149140, Lj4g3v0149470, Lj4g3v0153680, Lj4g3v0153780, Lj4g3v0166220, Lj4g3v0166240, Lj4g3v0166320, Lj4g3v0177590, Lj4g3v0177630, Lj4g3v0190020, Lj4g3v0200150, Lj4g3v0216620, Lj4g3v0244180, Lj4g3v0254210, Lj4g3v0258600, Lj4g3v0268710, Lj4g3v0281050, Lj4g3v0282360, Lj4g3v0282370,
Lj4g3v0282380, Lj4g3v0320530, Lj4g3v0336700, Lj4g3v0338160, Lj4g3v0365650, Lj4g3v0365720, Lj4g3v0387230, Lj4g3v0412720, Lj4g3v0412930, Lj4g3v0445400, Lj4g3v0445410, Lj4g3v0448950, Lj4g3v0450830, Lj4g3v0450910, Lj4g3v0451330, Lj4g3v0462510, Lj4g3v0472850, Lj4g3v0484460, Lj4g3v0484470, Lj4g3v0485110, Lj4g3v0485380, Lj4g3v0485400, Lj4g3v0525610, Lj4g3v0575000, Lj4g3v0575430,
Lj4g3v0620550, Lj4g3v0631120, Lj4g3v0643800, Lj4g3v0656920, Lj4g3v0669480, Lj4g3v0758330, Lj4g3v0768620, Lj4g3v0770800, Lj4g3v0877680, Lj4g3v0878920, Lj4g3v0934580, Lj4g3v0973380, Lj4g3v1000040, Lj4g3v1073540, Lj4g3v1073640, Lj4g3v1083840, Lj4g3v1107890, Lj4g3v1154420, Lj4g3v1154440, Lj4g3v1202110, Lj4g3v1212360, Lj4g3v1259050, Lj4g3v1329350, Lj4g3v1329360, Lj4g3v1329950,
Lj4g3v1330130, Lj4g3v1335020, Lj4g3v1335390, Lj4g3v1335430, Lj4g3v1335550, Lj4g3v1388300, Lj4g3v1388880, Lj4g3v1399730, Lj4g3v1438590, Lj4g3v1534910, Lj4g3v1537230, Lj4g3v1561710, Lj4g3v1603450, Lj4g3v1630990, Lj4g3v1635240, Lj4g3v1773650, Lj4g3v1787060, Lj4g3v1880470, Lj4g3v1881820, Lj4g3v1881840, Lj4g3v1896690, Lj4g3v1983430, Lj4g3v1983520, Lj4g3v1983670, Lj4g3v2003020,
Lj4g3v2046120, Lj4g3v2046230, Lj4g3v2120300, Lj4g3v2121790, Lj4g3v2139170, Lj4g3v2139180, Lj4g3v2140030, Lj4g3v2172480, Lj4g3v2190420, Lj4g3v2265100, Lj4g3v2290270, Lj4g3v2290300, Lj4g3v2295970, Lj4g3v2336850, Lj4g3v2352050, Lj4g3v2376110, Lj4g3v2376220, Lj4g3v2400620, Lj4g3v2400800, Lj4g3v2436050, Lj4g3v2603660, Lj4g3v2604060, Lj4g3v2604440, Lj4g3v2618530, Lj4g3v2618540,
Lj4g3v2618550, Lj4g3v2679630, Lj4g3v2800560, Lj4g3v2824380, Lj4g3v2824390, Lj4g3v2883320, Lj4g3v2883330, Lj4g3v2928740, Lj4g3v2951190, Lj4g3v2951200, Lj4g3v2951220, Lj4g3v2952320, Lj4g3v2990100, Lj4g3v3002500, Lj4g3v3014550, Lj4g3v3031640, Lj4g3v3058220, Lj4g3v3113480, Lj4g3v3114560, Lj4g3v3114820, Lj5g3v0067710, Lj5g3v0068790, Lj5g3v0122190, Lj5g3v0144440, Lj5g3v0186660,
Lj5g3v0196940, Lj5g3v0254350, Lj5g3v0254470, Lj5g3v0254490, Lj5g3v0255640, Lj5g3v0255660, Lj5g3v0473560, Lj5g3v0473770, Lj5g3v0511060, Lj5g3v0539690, Lj5g3v0540000, Lj5g3v0586580, Lj5g3v0614960, Lj5g3v0615330, Lj5g3v0615800, Lj5g3v0615830, Lj5g3v0626640, Lj5g3v0626650, Lj5g3v0626940, Lj5g3v0642640, Lj5g3v0656970, Lj5g3v0656980, Lj5g3v0659660, Lj5g3v0670030, Lj5g3v0670220,
Lj5g3v0670930, Lj5g3v0709830, Lj5g3v0780650, Lj5g3v0780710, Lj5g3v0780720, Lj5g3v0840970, Lj5g3v0841190, Lj5g3v0841330, Lj5g3v0920950, Lj5g3v0921240, Lj5g3v0962230, Lj5g3v0962360, Lj5g3v0975890, Lj5g3v0988590, Lj5g3v0998690, Lj5g3v1003230, Lj5g3v1003790, Lj5g3v1003800, Lj5g3v1014580, Lj5g3v1015390, Lj5g3v1015420, Lj5g3v1015700, Lj5g3v1062550, Lj5g3v1117150, Lj5g3v1133010,
Lj5g3v1133020, Lj5g3v1145140, Lj5g3v1176780, Lj5g3v1208230, Lj5g3v1208270, Lj5g3v1208440, Lj5g3v1314560, Lj5g3v1314570, Lj5g3v1359430, Lj5g3v1412770, Lj5g3v1463390, Lj5g3v1463400, Lj5g3v1498360, Lj5g3v1548770, Lj5g3v1598390, Lj5g3v1601930, Lj5g3v1602330, Lj5g3v1602450, Lj5g3v1615820, Lj5g3v1627870, Lj5g3v1627950, Lj5g3v1654150, Lj5g3v1681400, Lj5g3v1695660, Lj5g3v1699290,
Lj5g3v1699360, Lj5g3v1700480, Lj5g3v1737130, Lj5g3v1774720, Lj5g3v1776180, Lj5g3v1793520, Lj5g3v1807030, Lj5g3v1811110, Lj5g3v1811400, Lj5g3v1813850, Lj5g3v1815210, Lj5g3v1853300, Lj5g3v1870820, Lj5g3v1873000, Lj5g3v1873010, Lj5g3v1889590, Lj5g3v1913750, Lj5g3v1927250, Lj5g3v1953020, Lj5g3v1953040, Lj5g3v1960140, Lj5g3v1962290, Lj5g3v1988850, Lj5g3v1999210, Lj5g3v1999220,
Lj5g3v2027200, Lj5g3v2029520, Lj5g3v2045470, Lj5g3v2112030, Lj5g3v2112260, Lj5g3v2133850, Lj5g3v2152660, Lj5g3v2166240, Lj5g3v2179800, Lj5g3v2246130, Lj5g3v2258220, Lj5g3v2288950, Lj5g3v2291280, Lj5g3v2291290, Lj5g3v2291450, Lj5g3v2297910, Lj5g3v2300390, Lj6g3v0056720, Lj6g3v0227260, Lj6g3v0291910, Lj6g3v0365860.3, Lj6g3v0410480, Lj6g3v0410490, Lj6g3v0412670, Lj6g3v0437170,
Lj6g3v0437350, Lj6g3v0438800, Lj6g3v0481940, Lj6g3v0484040, Lj6g3v0486190, Lj6g3v0497260, Lj6g3v0498380, Lj6g3v0524060, Lj6g3v0550640, Lj6g3v0551650, Lj6g3v0574850, Lj6g3v0574860, Lj6g3v0607140, Lj6g3v0607210, Lj6g3v0621960, Lj6g3v0672150, Lj6g3v0672160, Lj6g3v0727720, Lj6g3v0728940, Lj6g3v0753180, Lj6g3v0755270, Lj6g3v0763810, Lj6g3v0775950, Lj6g3v0775960, Lj6g3v0782030,
Lj6g3v0792100, Lj6g3v0815820, Lj6g3v0819090, Lj6g3v0819100, Lj6g3v0884320, Lj6g3v0897590, Lj6g3v0920260, Lj6g3v0920870, Lj6g3v0925810, Lj6g3v0925930, Lj6g3v0927680, Lj6g3v0960510, Lj6g3v1018440, Lj6g3v1050190, Lj6g3v1055620, Lj6g3v1077540, Lj6g3v1093600, Lj6g3v1163970, Lj6g3v1187420, Lj6g3v1187480, Lj6g3v1211800, Lj6g3v1228360.2, Lj6g3v1371790, Lj6g3v1382360, Lj6g3v1382400,
Lj6g3v1442300, Lj6g3v1442310, Lj6g3v1462900, Lj6g3v1480340, Lj6g3v1480350, Lj6g3v1481370, Lj6g3v1491410, Lj6g3v1491430, Lj6g3v1491450, Lj6g3v1491460, Lj6g3v1513630, Lj6g3v1643270, Lj6g3v1692420, Lj6g3v1753020, Lj6g3v1753190, Lj6g3v1787840, Lj6g3v1826350, Lj6g3v1837410, Lj6g3v1837420, Lj6g3v1880110, Lj6g3v1880420, Lj6g3v1887780, Lj6g3v1904530, Lj6g3v1915850, Lj6g3v1931440,
Lj6g3v1932840, Lj6g3v1932850, Lj6g3v1933970, Lj6g3v1946270, Lj6g3v1966440, Lj6g3v1966510, Lj6g3v1966790, Lj6g3v1969170, Lj6g3v1970200, Lj6g3v1984580, Lj6g3v2006050, Lj6g3v2006450, Lj6g3v2018670, Lj6g3v2043200, Lj6g3v2043240, Lj6g3v2044530, Lj6g3v2078210, Lj6g3v2079260, Lj6g3v2129990, Lj6g3v2168690, Lj6g3v2168700, Lj6g3v2171830, Lj6g3v2192230, Lj6g3v2207010, Lj6g3v2218350,
Lj6g3v2274360, Ljchlorog3v0000370
